Glycoside Hydrolase family GH116

CAZy family.
Mechanism: Retaining e
Clan: GH-O
3D Structure Status: ( α / α ) 6 barrel
Catalytic Nucleophile/Base: Glu (experimental)
Catalytic Proton Donor: Asp (experimental)
Note: Subfamilies described in Ferrara et al. (2013) BBA 1840:367-377 (PMID:24060745)

Activities (name, then the residues and bonds around the reacting bond, then the reactant):
EC 3.2.1.21: b-glucosidase [bDGlcp 1,X alcohol H2O
EC 3.2.1.37: xylan exo-b-1,4-xylosidase [bDXylp 1,4 bDXylp 1,4 bDXylp H2O
EC 3.2.1.45: ceramide b-glucosidase [bDGlcp 1,X ceramide H2O
EC 3.2.1.52: b-N-acetylhexosaminidase [bDGlcpNAc/bDGalpNAc 1,X alcohol H2O
EC 3.2.1.-: b-D-arabinofuranosidase [bDAraf 1,X alcohol H2O
Characterized enzymes:
aryl β-glucosidase/β-xylosidase (SSO1353), EC 3.2.1.21, 3.2.1.37 - Saccharolobus solfataricus P2; GenBank AAK41589.1; UniProt Q97YG8
bifunctional β-glucosidase / β-N-acetylglucosaminidase (sso3039;SSO3039), EC 3.2.1.21, 3.2.1.52 - Saccharolobus solfataricus P2; GenBank AAK43141.1; UniProt Q97UH8
exo-β-D-arabinofuranosidase (ExoMA2; MIAR_33170), EC 3.2.1.- - Microbacterium arabinogalactanolyticum JCM 9171; GenBank GLC86732.1; UniProt A0AAJ6N6D6; PDB 8IC6, 8IC7
β-glucosidase (TxGH116; Thexy_2211), EC 3.2.1.21 - Thermoanaerobacterium xylanolyticum LX-11; GenBank AEF18218.1; UniProt F6BL85; PDB 5BVU, 5BX2, 5BX3, 5BX4, 5BX5, 5FJS, 5NCX, 5NPF, 5O0S, 5OST, 7DKS, 7DKT, 7DKU, 7DKV, 7DKW, 7DKX, 7DKY, 7W2S, 7W2T, 7W2V, 7W2W, 7W2X, 8I5O, 8I5P, 8I5Q, 8I5R, 8I5S, 8I5T, 8I5U, 8JBO, 8R06, 8R1M
β-glucosidase (TeGH116; tlr0193), EC 3.2.1.21 - Thermosynechococcus vestitus BP-1; GenBank BAC07746.1; UniProt Q8DMC7; PDB 9VMJ, 9VMK
β-glucosylceramidase (GCD3; AtGCD3; At4g10060; T5L19.190), EC 3.2.1.45 - Arabidopsis thaliana; GenBank NP_192744.3; UniProt A0A7G2EX27, F4JLJ2, Q8LPR0, Q9T0G4
acid β-glucosidase 2 / β-glucosylceramidase 2 (Gba2; Dr-Gba2) (non-lysosomal), EC 3.2.1.45 - Danio rerio Tuebingen; GenBank XP_005172389.1; UniProt E7F5W0
acid β-glucosidase 2 / β-glucosylceramidase 2 (Gba2; Hs-Gba2) (ER;non-lysosomal;bile), EC 3.2.1.21, 3.2.1.45 - Homo sapiens; GenBank NP_065995.1; UniProt B4DMF0, B7Z3J6, D3DRP2, Q5TCV6, Q9HCG7
acid β-glucosidase 2 / glucosylceramidase 2 (Gba2;Kiaa1605) (non-lysosomal;cytosolic;bile), EC 3.2.1.45 - Mus musculus; GenBank CAM17042.1; UniProt Q69ZF3, Q6PGM3